Sulfur relay system - Methanothermococcus okinawensis
KEGG pathway mok04122
Organism: Methanothermococcus okinawensis (Prokaryotes > Archaea > Methanobacteriota > Methanothermococcus)
The steps and any description are KEGG's general ones. This genome's genes are matched to them by orthology.
Class: Genetic Information Processing > Folding, sorting and degradation

Genes
* Metok_1362: SirA-like domain-containing protein [K04085; EC 2.8.1.-]
* Metok_1373: molybdopterin biosynthesis MoaE protein [K03635; EC 2.8.1.12]
* Metok_1538: molybdenum cofactor biosynthesis protein A [K03639; EC 4.1.99.22]
* Metok_1262: molybdenum cofactor biosynthesis protein C [K03637; EC 4.6.1.17]
* Metok_0070: molybdenum cofactor synthesis domain protein [K03638; EC 2.7.7.75]
* Metok_0498: tRNA sulfurtransferase [K03151; EC 2.8.1.4]
